Organism: Trichinella spiralis. Proteins placed by automatic annotation (unreviewed entries).

Other members. Genes: Dgat1 (T01_14177, A0A0V1C2U1)

Pathway: glycerolipid metabolism (lipid metabolism) in Trichinella spiralis.
